L-phenylalanine degradation in Theobroma umbraticum

Class: Amino-acid degradation. Proteins placed by automatic annotation (unreviewed entries).

Sub-pathway: acetoacetate and fumarate from L-phenylalanine
Step 4 of 6: homogentisate 1,2-dioxygenase (EC 1.13.11.5). Genes: LOC110419230 (A0A6J1ALY2)
  homogentisate + O2 = 4-maleylacetoacetate + H(+) [RHEA:15449]
Step 6 of 6: fumarylacetoacetase (EC 3.7.1.2). Genes: LOC110423993 (A0A6J1B4I4)
  4-fumarylacetoacetate + H2O = acetoacetate + fumarate + H(+) [RHEA:10244]
